Organism: Brassica rapa
Source: MapMan bin assignment (PLAZA 5.0)

Chloroplast (86):
BraA01t00297Z, BraA01t00473Z, BraA01t00577Z, BraA01t01403Z, BraA01t02180Z, BraA01t02526Z, BraA01t03257Z, BraA02t04793Z, BraA02t05337Z, BraA02t06246Z, BraA02t07117Z, BraA02t07304Z, BraA02t07467Z, BraA02t08175Z, BraA02t08810Z, BraA03t09413Z, BraA03t09573Z, BraA03t10073Z, BraA03t10859Z, BraA03t11033Z, BraA03t11910Z, BraA03t12328Z, BraA03t13206Z, BraA03t15231Z, BraA03t15425Z,
BraA04t17575Z, BraA04t17753Z, BraA04t18864Z, BraA05t19543Z, BraA05t20892Z, BraA05t21713Z, BraA05t21908Z, BraA05t22117Z, BraA05t22118Z, BraA05t22148Z, BraA05t23140Z, BraA06t23490Z, BraA06t23640Z, BraA06t25096Z, BraA06t25157Z, BraA06t26072Z, BraA06t26722Z, BraA06t27340Z, BraA07t27989Z, BraA07t28154Z, BraA07t29004Z, BraA07t30338Z, BraA07t31985Z, BraA08t32533Z, BraA08t33584Z,
BraA08t33785Z, BraA08t33786Z, BraA08t33877Z, BraA08t34140Z, BraA08t34374Z, BraA08t34819Z, BraA08t35491Z, BraA09t35846Z, BraA09t35909Z, BraA09t38335Z, BraA09t39388Z, BraA09t39389Z, BraA09t41055Z, BraA09t42222Z, BraA10t42382Z, BraA10t42613Z, BraA10t42811Z, BraA10t43731Z, BraA10t43904Z, BraA10t44039Z, BraA10t44321Z, BraA10t45159Z, BraA10t45262Z, BraSC103t45415Z, BraSC103t45439Z,
BraSC103t45491Z, BraSC138t45546Z, BraSC143t45643Z, BraSC143t45654Z, BraSC143t45672Z, BraSC179t45786Z, BraSC25t45893Z, BraSC25t45894Z, BraSC59t46524Z, BraSC59t46556Z, BraSC59t46563Z

Mitochondrion (61):
BraA09t41369Z, BraA08t34977Z, BraA02t09128Z, BraA08t34875Z, BraA06t24498Z, BraA08t34584Z, BraA07t30103Z, BraA07t31618Z, BraA08t34877Z, BraA04t17214Z, BraA03t09705Z, BraA07t31443Z, BraA04t17797Z, BraA03t10945Z, BraA06t25816Z, BraA06t27627Z, BraA09t37226Z, BraA04t18662Z, BraA03t12851Z, BraA03t11226Z, BraA09t35678Z, BraA07t28970Z, BraA07t30541Z, BraA04t17117Z, BraA08t32078Z,
BraA05t22612Z, BraA09t39360Z, BraA10t42522Z, BraA09t40222Z, BraA04t17123Z, BraA09t37677Z, BraA02t04739Z, BraA10t44908Z, BraA06t25800Z, BraA02t04940Z, BraA10t45319Z, BraA01t04287Z, BraA09t40599Z, BraA01t02647Z, BraA07t27815Z, BraA10t45116Z, BraA05t19270Z, BraA09t37134Z, BraA01t01568Z, BraA05t19822Z, BraA03t13306Z, BraA09t36939Z, BraA03t09847Z, BraA03t11780Z, BraA03t09481Z,
BraA08t35016Z, BraA02t08513Z, BraA07t27967Z, BraA02t06865Z, BraA05t20500Z, BraA08t34876Z, BraA06t23528Z, BraA05t21795Z, BraA05t20623Z, BraA09t36865Z, BraA03t11305Z

Endoplasmic reticulum (51):
BraA05t19377Z, BraA06t23619Z, BraA03t11647Z, BraA10t45110Z, BraA07t27987Z, BraA08t32460Z, BraA09t36470Z, BraA04t18826Z, BraA02t05633Z, BraA06t25807Z, BraA04t18127Z, BraA09t39219Z, BraA03t11163Z, BraA06t24991Z, BraA07t30871Z, BraA01t01557Z, BraA06t25945Z, BraA01t03495Z, BraA03t11996Z, BraA02t07382Z, BraA03t11701Z, BraA10t43846Z, BraA05t20088Z, BraA07t30284Z, BraA08t32626Z,
BraA02t06332Z, BraA10t43953Z, BraA08t32536Z, BraA06t24311Z, BraA02t07698Z, BraA06t24943Z, BraA03t10363Z, BraA05t21666Z, BraA01t00707Z, BraA03t13351Z, BraA03t14078Z, BraA01t01198Z, BraA04t18752Z, BraA08t33239Z, BraA02t09122Z, BraA05t21026Z, BraA09t42267Z, BraA03t10428Z, BraA03t14630Z, BraA06t25747Z, BraA07t31048Z, BraA02t05632Z, BraA03t15057Z, BraA07t30252Z, BraA03t09601Z,
BraA05t19489Z

Peroxisome (31):
BraA01t03435Z, BraA01t03699Z, BraA01t04376Z, BraA03t10663Z, BraA03t11735Z, BraA03t12501Z, BraA03t12536Z, BraA03t12828Z, BraA03t13213Z, BraA03t13403Z, BraA04t16133Z, BraA05t19537Z, BraA05t21571Z, BraA05t22649Z, BraA05t22796Z, BraA05t23048Z, BraA06t23631Z, BraA06t25903Z, BraA06t26559Z, BraA07t30278Z, BraA08t34477Z, BraA09t36252Z, BraA09t36437Z, BraA09t39230Z, BraA09t40881Z,
BraA09t40930Z, BraA09t42179Z, BraA10t42439Z, BraA10t43460Z, BraA10t44245Z, BraA10t44876Z

Nucleus (106):
BraA03t11046Z, BraA09t36758Z, BraA07t30005Z, BraA08t34205Z, BraA09t41703Z, BraA07t30322Z, BraA08t35383Z, BraA03t10136Z, BraA03t14805Z, BraA10t43339Z, BraA05t21326Z, BraA01t04592Z, BraA05t22146Z, BraA05t20321Z, BraSC256t45936Z, BraA05t21345Z, BraA06t24267Z, BraA08t34603Z, BraA08t35481Z, BraA06t23919Z, BraA07t29729Z, BraA08t34548Z, BraA09t37122Z, BraA09t40430Z, BraA10t45109Z,
BraA08t33215Z, BraA09t37433Z, BraA03t14058Z, BraA07t31429Z, BraA08t35313Z, BraA07t31630Z, BraA10t42827Z, BraA04t17935Z, BraA06t25884Z, BraA09t40475Z, BraA03t15077Z, BraA03t13744Z, BraA02t04869Z, BraA10t44106Z, BraA01t02054Z, BraA02t06462Z, BraA05t22343Z, BraA10t43180Z, BraA02t05946Z, BraA02t05535Z, BraA07t28982Z, BraA07t29494Z, BraA03t12796Z, BraA05t22069Z, BraA01t00511Z,
BraA02t07322Z, BraA07t30321Z, BraA07t31947Z, BraA02t04742Z, BraA09t36426Z, BraA01t01834Z, BraA03t12297Z, BraA08t32112Z, BraA09t41998Z, BraA06t26105Z, BraA07t32007Z, BraA08t34594Z, BraA06t23402Z, BraA09t39369Z, BraA05t23043Z, BraA01t00184Z, BraA06t26690Z, BraSC90t46704Z, BraA03t10291Z, BraA07t28204Z, BraA07t30364Z, BraA01t04231Z, BraA09t39334Z, BraA10t44289Z, BraA03t10281Z,
BraA01t04501Z, BraA02t05355Z, BraA02t07320Z, BraA03t10964Z, BraA08t35259Z, BraA04t15746Z, BraA05t19484Z, BraA05t22948Z, BraA04t15960Z, BraA10t44067Z, BraA03t12831Z, BraA02t07443Z, BraA04t18629Z, BraA09t40904Z, BraA09t41545Z, BraA07t31468Z, BraA03t13590Z, BraA02t06044Z, BraA04t18485Z, BraA05t19126Z, BraA07t30088Z, BraSC256t45934Z, BraA02t08784Z, BraA05t20804Z, BraA01t03995Z,
BraA06t23812Z, BraA02t05548Z, BraA06t27759Z, BraA10t42417Z, BraA10t45069Z, BraA07t28940Z

Plasmodesmata intercellular trafficking (2):
BraA05t22910Z, BraA10t44904Z

MapMan bin: Protein translocation
Identifier: 23
Child terms with annotated genes: Protein translocation > chloroplast (86); Protein translocation > mitochondrion (61); Protein translocation > endoplasmic reticulum (51); Protein translocation > peroxisome (31); Protein translocation > nucleus (106); Protein translocation > plasmodesmata intercellular trafficking (2)
